Organism: Triticum turgidum
Source: MapMan bin assignment (PLAZA 5.0)

Genes assigned to this bin (4):
TRITD7Av1G064470 TRITD7Bv1G072510 TRITD7Bv1G041070 TRITD7Av1G099280

MapMan bin: Protein translocation > endoplasmic reticulum > co-translational insertion system > SRP (signal recognition particle) receptor complex > component SR-beta
Identifier: 23.3.1.2.2
Parent bin: Protein translocation > endoplasmic reticulum > co-translational insertion system > SRP (signal recognition particle) receptor complex
